# RNA biosynthesis > DNA-dependent RNA polymerase (Pol) complexes

Organism: Oropetium thomaeum
Source: MapMan bin assignment (PLAZA 5.0)

RNA biosynthesis > DNA-dependent RNA polymerase (Pol) complexes > Pol I catalytic components (2):
Ot_Chr7_g16520 Ot_Chr5_g03995

RNA biosynthesis > DNA-dependent RNA polymerase (Pol) complexes > Pol II catalytic components (2):
Ot_Chr4_g08346 Ot_Chr9_g23132

RNA biosynthesis > DNA-dependent RNA polymerase (Pol) complexes > Pol III catalytic components (2):
Ot_Chr6_g02085, Ot_Chr6_g11972

RNA biosynthesis > DNA-dependent RNA polymerase (Pol) complexes > Pol IV catalytic components (3):
Ot_Chr6_g01434 Ot_Chr6_g01838 Ot_Chr9_gn39568

RNA biosynthesis > DNA-dependent RNA polymerase (Pol) complexes > Pol V catalytic components (4):
Ot_Chr1_g14369, Ot_Chr3_g10029, Ot_Chr6_g01838, Ot_Chr9_gn39568

RNA biosynthesis > DNA-dependent RNA polymerase (Pol) complexes > Pol I-V shared regulatory components (22):
Ot_Chr2_gn32798 Ot_Chr9_gn39530 Ot_Chr7_g13248 Ot_Chr5_g05142 Ot_Chr10_g21872 Ot_Chr6_gn36866 Ot_Chr2_g10801 Ot_Chr3_g18624 Ot_Chr2_g22113 Ot_Chr3_g11789 Ot_Chr5_g02983 Ot_Chr2_g06486 Ot_Chr2_g14049 Ot_Chr7_g10578 Ot_Chr1_g14162 Ot_Chr4_g24557 Ot_Chr5_g03007 Ot_Chr4_gn35375 Ot_Chr7_gn37719 Ot_Chr2_g06212 Ot_Chr2_g10981 Ot_Chr1_g19195

Identifier: 15.1
Parent bin: RNA biosynthesis
Child terms with annotated genes: RNA biosynthesis > DNA-dependent RNA polymerase (Pol) complexes > Pol I catalytic components (2); RNA biosynthesis > DNA-dependent RNA polymerase (Pol) complexes > Pol II catalytic components (2); RNA biosynthesis > DNA-dependent RNA polymerase (Pol) complexes > Pol III catalytic components (2); RNA biosynthesis > DNA-dependent RNA polymerase (Pol) complexes > Pol IV catalytic components (3); RNA biosynthesis > DNA-dependent RNA polymerase (Pol) complexes > Pol V catalytic components (4); RNA biosynthesis > DNA-dependent RNA polymerase (Pol) complexes > Pol I-V shared regulatory components (22)
